A KEGG organism pathway
Organism: Gilliamella apis (Prokaryotes > Bacteria > other Gammaproteobacteria > Gilliamella)
Genes are placed on KEGG's reference pathway by orthology. The organism may not use every step.

Interactions and regulation (reference wiring, genes placed by orthology):
- luxS is linked to R-THMF (relation type not given).
- crp induces expression of zur.

Genes:
- luxS (RAM11_04820): S-ribosylhomocysteine lyase [K07173; EC 4.4.1.21]
- hfq (RAM11_01130): RNA chaperone Hfq [K03666]
- RAM11_04620: anthranilate synthase component 1 [K01657; EC 4.1.3.27]
- RAM11_11845: 3-deoxy-7-phosphoheptulonate synthase [K01626; EC 2.5.1.54]
- flhD (RAM11_01375): flagellar transcriptional regulator FlhD [K02403]
- flhC (RAM11_01380): flagellar transcriptional regulator FlhC [K02402]
- RAM11_03320: APC family permease [K20265]
- RAM11_01200: hypothetical protein [K01728; EC 4.2.2.2]
- crp (RAM11_11320): cAMP-activated global transcriptional regulator CRP [K10914]
- zur (RAM11_03710): zinc uptake transcriptional repressor Zur [K09823]
- ribA (RAM11_04810): GTP cyclohydrolase II [K01497; EC 3.5.4.25]
- ribD (RAM11_10960): bifunctional diaminohydroxyphosphoribosylaminopyrimidine deaminase/5-amino-6-(5-phosphoribosylamino)uracil reductase RibD [K11752; EC 3.5.4.26, 1.1.1.193]
- RAM11_03110: ABC transporter substrate-binding protein [K02035]
- RAM11_03100: ABC transporter permease [K02033]
- RAM11_03095: ABC transporter permease [K02034]
- RAM11_03090: ABC transporter ATP-binding protein [K02031]
- RAM11_03070: tagatose 1,6-diphosphate aldolase [K01635; EC 4.1.2.40]
- yidC (RAM11_11040): membrane protein insertase YidC [K03217]
- secE (RAM11_03250): preprotein translocase subunit SecE [K03073]
- secG (RAM11_11090): preprotein translocase subunit SecG [K03075]
- secY (RAM11_00390): preprotein translocase subunit SecY [K03076]
- yajC (RAM11_11535): preprotein translocase subunit YajC [K03210]
- secA (RAM11_03735): preprotein translocase subunit SecA [K03070; EC 7.4.2.8]
- ftsY (RAM11_01070): signal recognition particle-docking protein FtsY [K03110]
- secB (RAM11_03405): protein-export chaperone SecB [K03071]
- ffh (RAM11_02500): signal recognition particle protein [K03106; EC 3.6.5.4]

This pathway is Quorum sensing - Gilliamella apis.
KEGG pathway gaq02024
Class: Cellular Processes > Cellular community - prokaryotes
